Regulon: Migut.O00612 targets
Species: Mimulus guttatus
Database: PlantRegMap
Method: promoter scan with the factor's binding motif, no further support

Genes with the motif in their promoter (298):
Migut.F02039 Migut.G01041 Migut.K00597 Migut.L00469 Migut.J00033 Migut.M00584 Migut.E00538 Migut.A00622 Migut.N02816 Migut.G00026 Migut.M01409 Migut.N03245 Migut.L01156 Migut.D00024 Migut.H01960 Migut.A00852 Migut.D01685 Migut.M01273 Migut.H00422 Migut.C00972 Migut.G00932 Migut.N01461 Migut.N00855 Migut.K00047 Migut.B00125
Migut.L00432 Migut.O00731 Migut.F01299 Migut.H01760 Migut.N02323 Migut.D02190 Migut.H02004 Migut.N02260 Migut.E00493 Migut.H00988 Migut.J00213 Migut.E01502 Migut.F00464 Migut.M01885 Migut.I00207 Migut.N03329 Migut.L01337 Migut.M00321 Migut.E00549 Migut.F01169 Migut.L01423 Migut.E00088 Migut.L00688 Migut.A00800 Migut.C00399
Migut.E00628 Migut.C00206 Migut.A00816 Migut.J01169 Migut.K00838 Migut.H02441 Migut.F01352 Migut.L01495 Migut.F00517 Migut.N00200 Migut.J00737 Migut.K00245 Migut.D00535 Migut.I00664 Migut.D01155 Migut.J01023 Migut.C00596 Migut.N00974 Migut.H01833 Migut.L01270 Migut.N02201 Migut.L01723 Migut.A00620 Migut.A00882 Migut.G01119
Migut.C00743 Migut.B01465 Migut.N01058 Migut.C00671 Migut.J00149 Migut.F00577 Migut.B00729 Migut.L01894 Migut.B00930 Migut.E01196 Migut.H00702 Migut.L01478 Migut.J00268 Migut.F00089 Migut.E01029 Migut.A00752 Migut.F01317 Migut.H02259 Migut.N01590 Migut.N02479 Migut.N02195 Migut.J00210 Migut.A01125 Migut.N02519 Migut.G01257
Migut.N02577 Migut.D01164 Migut.J00944 Migut.H02358 Migut.N01176 Migut.G00149 Migut.E01321 Migut.K01039 Migut.K00240 Migut.O00846 Migut.D00596 Migut.L00132 Migut.G00787 Migut.A01193 Migut.K00821 Migut.H00085 Migut.D00094 Migut.K00441 Migut.F02027 Migut.M00948 Migut.I00433 Migut.C01365 Migut.G01315 Migut.H00383 Migut.C01074
Migut.E01320 Migut.D00272 Migut.E00005 Migut.H00108 Migut.I00393 Migut.J01688 Migut.L00616 Migut.D01746 Migut.G01036 Migut.L00179 Migut.N01736 Migut.D01445 Migut.B00838 Migut.G00738 Migut.B01772 Migut.D00412 Migut.K00420 Migut.H01889 Migut.M01560 Migut.L01660 Migut.K00350 Migut.N01280 Migut.N02683 Migut.G00843 Migut.H01071
Migut.B01255 Migut.O00099 Migut.J00675 Migut.H01219 Migut.G00810 Migut.B01209 Migut.L00762 Migut.G00125 Migut.K00819 Migut.L01286 Migut.K00839 Migut.N00567 Migut.A01234 Migut.D00214 Migut.N01023 Migut.B01205 Migut.M00173 Migut.J01512 Migut.B00468 Migut.F00826 Migut.H00937 Migut.N01381 Migut.I00385 Migut.B00441 Migut.G00275
Migut.D00531 Migut.N01177 Migut.M01910 Migut.H01759 Migut.E01217 Migut.J01312 Migut.L01360 Migut.J01762 Migut.A01079 Migut.F00686 Migut.H02108 Migut.N02702 Migut.H02279 Migut.E00103 Migut.N00440 Migut.M00470 Migut.M01592 Migut.D01204 Migut.N02144 Migut.C00812 Migut.M00889 Migut.J01492 Migut.K01316 Migut.O00759 Migut.L01602
Migut.G01268 Migut.D01895 Migut.I00172 Migut.N02859 Migut.H00869 Migut.B01259 Migut.F02121 Migut.H02456 Migut.L00429 Migut.G00459 Migut.N03356 Migut.L00959 Migut.K00410 Migut.F01498 Migut.F01729 Migut.E00044 Migut.C00650 Migut.C00014 Migut.F01942 Migut.H00127 Migut.F00099 Migut.E00242 Migut.H02083 Migut.A01215 Migut.G00186
Migut.C01172 Migut.M00380 Migut.A00617 Migut.G00313 Migut.O00135 Migut.J00594 Migut.G00890 Migut.A01194 Migut.I00681 Migut.B00512 Migut.E01495 Migut.K01319 Migut.I00118 Migut.J00566 Migut.N00707 Migut.H01006 Migut.B01026 Migut.O00847 Migut.D00963 Migut.J01650 Migut.H01841 Migut.B01788 Migut.J01289 Migut.L01842 Migut.F00075
Migut.N02739 Migut.I00655 Migut.O00377 Migut.N00155 Migut.C00719 Migut.B01212 Migut.M01361 Migut.I00787 Migut.N01897 Migut.A00105 Migut.I00675 Migut.L00396 Migut.L00431 Migut.M01455 Migut.H00454 Migut.J00237 Migut.G00891 Migut.G00633 Migut.G00367 Migut.E01112 Migut.A01199 Migut.G00084 Migut.D01985 Migut.D01884 Migut.K01373
Migut.L00788 Migut.N03372 Migut.N02377 Migut.D01972 Migut.I00389 Migut.B01382 Migut.J01502 Migut.I01043 Migut.N02507 Migut.L01984 Migut.M00842 Migut.D00473 Migut.H01658 Migut.J01273 Migut.N00630 Migut.C00803 Migut.F00508 Migut.M01784 Migut.N02077 Migut.A00104 Migut.J00295 Migut.D00561 Migut.E00227
